Tslp
Organism: Mus musculus (translated from human by orthology)
Evidence: text mining, prediction, high-throughput screens or automatic expansion of pathway diagrams; not curated as such by hand
Identifier: Q9JIE6
Protein name: Thymic stromal lymphopoietin

Text-mined or predicted regulation:
1. Irf3 (Interferon regulatory factor 3) induces transcription of Tslp [ExTRI; PMID 23213237]
2. Rarg (Retinoic acid receptor gamma) induces transcription of Tslp [GEREDB; PMID 16880407]
3. Vdr (Vitamin D3 receptor) induces transcription of Tslp [GEREDB; PMID 16880407]
4. Transcription factors without a cited paper, each regulates transcription of Tslp: Ctcf, Egr1, Fos, Foxa1, Tal1 [PAZAR, DoRothEA confidence D]; Gata2 [JASPAR, PAZAR, DoRothEA confidence C]